One subsystem of EMBL GEMs Fluoribacter dumoffii NY 23, a genome-scale metabolic model of Fluoribacter dumoffii NY 23: 4 reactions and 3 genes.
The model file names no subsystems; reactions are grouped by the subsystem or pathway that their identifiers have in BiGG, VMH, KEGG or MetaCyc, so a group may be only a fragment of its pathway.

- L-Glutamate + 3-(Imidazol-4-yl)-2-oxopropyl phosphate => 2-Oxoglutarate + H+ + L-Histidinol phosphate in the cytosol. Histidinol phosphate transaminase (EC 2.6.1.9), encoded by hisH [WP_010652329_1] or hisC [WP_010654067_1].
- CoA + NAD+ + S Methylmalonate semialdehyde => CO2 + NADH + Propanoyl-CoA in the cytosol. Methylmalonate semialdehyde dehydrogenase  acylating, no gene assigned.
- N2-Acetyl-L-ornithine + L-Glutamate <=> N-Acetyl-L-glutamate + L Ornithine in the cytosol. Ornithine transacetylase (EC 2.3.1.35), no gene assigned.
- Carbamoyl phosphate + L Ornithine <=> L-Citrulline + H+ + Phosphate in the cytosol. Ornithine carbamoyltransferase (EC 2.1.3.3), encoded by argF [WP_010654282_1].

Subsystem: Amino acids and related molecules